Glycogen biosynthesis in Drosophila willistoni

Class: Glycan biosynthesis. Proteins placed by automatic annotation (unreviewed entries).

Member: glycogen(starch) synthase (EC 2.4.1.11). Genes: Dwil\GK13980 (Dwil_GK13980, B4NKT6)
  [(1->4)-alpha-D-glucosyl](n) + UDP-alpha-D-glucose = [(1->4)-alpha-D-glucosyl](n+1) + UDP + H(+) [RHEA:18549]
Member: UTP--glucose-1-phosphate uridylyltransferase (EC 2.7.7.9). Genes: Dwil\GK24300 (Dwil_GK24300, B4N6X9)
  alpha-D-glucose 1-phosphate + UTP + H(+) = UDP-alpha-D-glucose + diphosphate [RHEA:19889]
